# Actinobacillus pleuropneumoniae serovar 2 str. S1536

Carbohydrate-active enzymes of this genome, by CAZy family (locus or protein name [GenBank protein]).
Taxonomy ID: 871925
Lineage: cellular organisms; Bacteria; Pseudomonadati; Pseudomonadota; Gammaproteobacteria; Pasteurellales; Pasteurellaceae; Actinobacillus; Actinobacillus pleuropneumoniae; Actinobacillus pleuropneumoniae serovar 2
Glycoside Hydrolases (GH) in 15 proteins; GlycosylTransferases (GT) in 40 proteins; Carbohydrate Esterases (CE) in 3 proteins; Carbohydrate-Binding Modules (CBM) in 7 proteins

GH2 (1): D1095_05005 [UKH45696.1]
GH3 (1): D1095_05790 [UKH45844.1]
GH20 (1): D1095_05695 [UKH45826.1]
GH23 (4): D1095_03345 [UKH45384.1]; D1095_05175 [UKH45728.1]; D1095_09235 [UKH46454.1]; D1095_07135 (MltF) [UKH46085.1]
GH32 (1): D1095_10840 [UKH46744.1]
GH77 (1): D1095_06415 [UKH45956.1]
GH102 (1): D1095_04070 [UKH45523.1]
GH103 (1): D1095_03160 [UKH45348.1]
GHnc (1): D1095_09705 (MltG) [UKH46537.1]
GT2 (8): D1095_05365 [UKH45762.1]; D1095_05370 [UKH45763.1]; D1095_00265 [UKH44817.1]; D1095_07485 [UKH46143.1]; D1095_09650 [UKH46527.1]; D1095_02210 [UKH45177.1]; D1095_07490 [UKH46144.1]; D1095_10285 (PgaC) [UKH46641.1]
GT4 (3): D1095_07495 [UKH46145.1]; D1095_08390 [UKH46299.1]; D1095_08670 [UKH46351.1]
GT5 (1): D1095_01855 (GlgA) [UKH45108.1]
GT9 (5): D1095_04935 [UKH45683.1]; D1095_02220 [UKH45179.1]; D1095_07785 (RfaC) [UKH46199.1]; D1095_07780 (WaaF) [UKH46198.1]; D1095_00985 [UKH44947.1]
GT19 (1): D1095_00035 [UKH44771.1]
GT25 (3): D1095_04940 [UKH45684.1]; D1095_05380 [UKH45765.1]; D1095_05830 (fragment) [UKH45851.1]
GT26 (1): D1095_08205 [UKH46264.1]
GT28 (1): D1095_00090 (MurG) [UKH44782.1]
GT30 (1): D1095_05895 [UKH45864.1]
GT32 (2): D1095_07480 (fragment) [UKH46142.1]; D1095_09985 [UKH46584.1]
GT35 (2): D1095_01860 [UKH45109.1]; D1095_06375 [UKH45948.1]
GT41 (1): D1095_08675 [UKH46352.1]
GT51 (3): D1095_02540 [UKH45234.1]; D1095_01030 [UKH44956.1]; D1095_09740 (MrcB) [UKH46542.1]
GT56 (1): D1095_08215 [UKH46266.1]
GT107+GT107 (1): D1095_08995 [UKH46411.1]
GT119 (2): D1095_00085 (FtsW) [UKH44781.1]; D1095_08490 (RodA) [UKH46319.1]
GT120 (1): D1095_08210 [UKH46265.1]
GT121 (1): D1095_05890 [UKH45863.1]
GT125 (1): D1095_07475 [UKH46141.1]
GT129 (1): D1095_05375 [UKH45764.1]
CE4+GH153 (1): D1095_10280 (PgaB) [UKH46640.1]
CE9 (1): D1095_09390 [UKH46478.1]
CE11 (1): D1095_00120 [UKH44788.1]
CBM13 (1): D1095_10405 [UKH46664.1]
CBM48+GH13 (2): D1095_01845 (GlgX) [UKH45106.1]; D1095_01840 (GlgB) [UKH45105.1]
CBM50 (4): D1095_10315 [UKH46647.1]; D1095_05915 [UKH46779.1]; D1095_07835 (LysM) [UKH46209.1]; D1095_10325 [UKH46649.1]